Gluconeogenesis in Gordonia effusa NBRC 100432

Class: Carbohydrate biosynthesis. Proteins placed by automatic annotation (unreviewed entries).

Member: phosphoenolpyruvate carboxykinase (GTP) (EC 4.1.1.32). Genes: pckG (GOEFS_018_00430, H0QW09)
  oxaloacetate + GTP = phosphoenolpyruvate + GDP + CO2 [RHEA:10388]
Member: fructose-bisphosphatase (EC 3.1.3.11). Genes: fbp (GOEFS_127_00130, H0R6M9)
  beta-D-fructose 1,6-bisphosphate + H2O = beta-D-fructose 6-phosphate + phosphate [RHEA:11064]
Member: glucose-6-phosphate isomerase (EC 5.3.1.9). Genes: pgi (GOEFS_071_00220, H0R1M7)
  alpha-D-glucose 6-phosphate = beta-D-fructose 6-phosphate [RHEA:11816]
Member: triose-phosphate isomerase (EC 5.3.1.1). Genes: tpiA (GOEFS_049_00170, H0QZE5)
  D-glyceraldehyde 3-phosphate = dihydroxyacetone phosphate [RHEA:18585]
Member: pyruvate carboxylase (EC 6.4.1.1). Genes: pyc (GOEFS_128_00290, H0R6R0)
  hydrogencarbonate + pyruvate + ATP = oxaloacetate + ADP + phosphate + H(+) [RHEA:20844]
